Organism: Aquilegia oxysepala
Source: MapMan bin assignment (PLAZA 5.0)

Kinase component (1):
Aqoxy5G01087

Kinase co-activator component (1):
Aqoxy3G02157

MapMan bin: DNA damage response > DNA damage sensing and signalling > DNA damage checkpoint activation > ATR-ATRIP DNA damage sensor complex
Identifier: 14.1.3.1
Parent bin: DNA damage response > DNA damage sensing and signalling > DNA damage checkpoint activation
Child terms with annotated genes: DNA damage response > DNA damage sensing and signalling > DNA damage checkpoint activation > ATR-ATRIP DNA damage sensor complex > kinase component ATR (1); DNA damage response > DNA damage sensing and signalling > DNA damage checkpoint activation > ATR-ATRIP DNA damage sensor complex > kinase co-activator component ATRIP (1)
